7,8-dihydroneopterin triphosphate biosynthesis in Thiomonas delicata

Class: Cofactor biosynthesis. Proteins placed by automatic annotation (unreviewed entries).

Sub-pathway: 7,8-dihydroneopterin triphosphate from GTP
Step 1 of 1: GTP cyclohydrolase I (EC 3.5.4.16). Genes: folE (THIARS_40354, A0A238D0G2), folE (THIARS_50464, A0A238D1S3), folE (THIARS_90094, A0A238DA05)
  GTP + H2O = 7,8-dihydroneopterin 3'-triphosphate + formate + H(+) [RHEA:17473]
